MapMan bin: Redox homeostasis > glutathione-based redox regulation > glutathione S-transferase activities > class tau glutathione S-transferase
Species: Dioscorea dumetorum
Database: MapMan bin assignment (PLAZA 5.0)
Identifier: 10.3.3.3
Parent bin: Redox homeostasis > glutathione-based redox regulation > glutathione S-transferase activities

Genes assigned to this bin (24):
DDU002G0378, DDU059G0086, DDU059G0208, DDU205G0012, DDU221G0011, DDU256G0091, DDU273G0158, DDU274G0553, DDU318G0010, DDU393G0008, DDU436G0002, DDU436G0008, DDU444G0034, DDU524G0417, DDU524G0561, DDU544G0059, DDU565G0093, DDU693G0244, DDU693G0739, DDU693G0753, DDU694G0007, DDU694G0020, DDU801G0426, DDU801G0486
